Organism: Zea mays

Inferred computationally, by protein orthology, from the curated rice pathway; names of forms and residue numbers follow that pathway's proteins.

Steps:

(1) (-)-(4S)-limonene synthase
Equation: GPP → (-)-limonene + PPi
Location: plastid stroma
Catalysed by: (4S)-limonene synthase, (4S)-limonene synthase activity (EC 4.2.3.16)
Where:
  GPP = geranyl diphosphate
  (-)-limonene = (4S)-limonene
  (4S)-limonene synthase = any of LOC103634736, LOC103651446

Members (2): LOC103634736, LOC103651446

Pathway: Oleoresin monoterpene volatiles biosynthesis
Plant Reactome R-ZMA-1119593; GO: monoterpene biosynthetic process (GO:0043693)

Parent pathway: Secondary metabolism